A KEGG organism pathway
Organism: Nocardioides panacis (Prokaryotes > Bacteria > Actinomycetota > Nocardioides)
The steps and any description are KEGG's general ones. This genome's genes are matched to them by orthology.

Reactions
* Decaprenol phosphate + UDP-N-acetyl-D-glucosamine => GlcNAc-pyrophosphoryldecaprenol. UDP-N-acetyl-D-glucosamine + Decaprenol phosphate <=> UMP + GlcNAc-pyrophosphoryldecaprenol (R12075, EC 2.7.8.35). Catalysed by UDP-GlcNAc:undecaprenyl-phosphate/decaprenyl-phosphate GlcNAc-1-phosphate transferase: KRR39_03555.
* Glycolipid 4 => Glycolipid 5. UDP-alpha-D-galactofuranose + Glycolipid 4 <=> UDP + Glycolipid 5 (R12080, EC 2.4.1.288). Catalysed by galactofuranosylgalactofuranosylrhamnosyl-N-acetylglucosaminyl-diphospho-decaprenol beta-1,5/1,6-galactofuranosyltransferase: KRR39_14640.

Name of this pathway: Arabinogalactan biosynthesis - Mycobacterium - Nocardioides panacis
KEGG pathway nps00572
Class: Metabolism > Glycan biosynthesis and metabolism
